# Fluorobenzoate degradation - Methylocaldum marinum
KEGG pathway mmai00364
Organism: Methylocaldum marinum (Prokaryotes > Bacteria > other Gammaproteobacteria > Methylocaldum)
Derived from the reference map by orthology, which does not show that the pathway is active here.
Class: Metabolism > Xenobiotics biodegradation and metabolism

Reactions
5-Fluoromuconolactone => 2-Maleylacetate. 5-Fluoromuconolactone + H2O <=> 2-Maleylacetate + Hydrofluoric acid (R08120, EC 3.1.1.45). Catalysed by carboxymethylenebutenolidase: sS8_4256.
4-Fluoromuconolactone => 2-Maleylacetate. 4-Fluoromuconolactone + H2O <=> 2-Maleylacetate + Hydrofluoric acid (R08121, EC 3.1.1.45). Catalysed by carboxymethylenebutenolidase: sS8_4256.
